Tetrahydrofolate interconversion in Nocardia puris

Class: One-carbon metabolism. Proteins placed by automatic annotation (unreviewed entries).

Member: glycine hydroxymethyltransferase (EC 2.1.2.1). Genes: glyA (DFR74_103391, A0A366DRN1)
  (6R)-5,10-methylene-5,6,7,8-tetrahydrofolate + glycine + H2O = (6S)-5,6,7,8-tetrahydrofolate + L-serine [RHEA:15481]
Member: methylenetetrahydrofolate reductase (NADH) (EC 1.5.1.54); methylenetetrahydrofolate reductase [NAD(P)H] (EC 1.5.1.20). Genes: DFR74_10693 (A0A366DLU5)
  (6S)-5-methyl-5,6,7,8-tetrahydrofolate + NAD(+) = (6R)-5,10-methylene-5,6,7,8-tetrahydrofolate + NADH + H(+) [RHEA:19821]
Member: methenyltetrahydrofolate cyclohydrolase (EC 3.5.4.9); methylenetetrahydrofolate dehydrogenase (NADP(+)) (EC 1.5.1.5). Genes: folD (DFR74_102854, A0A366DWG2)
  (6R)-5,10-methenyltetrahydrofolate + H2O = (6R)-10-formyltetrahydrofolate + H(+) [RHEA:23700]
  (6R)-5,10-methylene-5,6,7,8-tetrahydrofolate + NADP(+) = (6R)-5,10-methenyltetrahydrofolate + NADPH [RHEA:22812]
